A KEGG organism pathway
Organism: Micropruina glycogenica (Prokaryotes > Bacteria > Actinomycetota > Micropruina)
Genes are placed on KEGG's reference pathway by orthology. The organism may not use every step.

Reactions:
* Acrylamide => Acrylic acid. Acrylic acid + Ammonia <=> Acrylamide + H2O (R05551, EC 3.5.1.4). Catalysed by amidase: MPLG2_0358.
* 3-Vinylcatechol => 2-Hydroxy-6-oxoocta-2,4,7-trienoate. 3-Vinylcatechol + Oxygen <=> 2-Hydroxy-6-oxoocta-2,4,7-trienoate (R05404, EC 1.13.11.2). Catalysed by catechol 2,3-dioxygenase: catE (MPLG2_2486).
* 2-Phenylacetamide => Phenylacetic acid. 2-Phenylacetamide + H2O <=> Phenylacetic acid + Ammonia (R02540, EC 3.5.1.4). Catalysed by amidase: MPLG2_0358.

The pathway described above: Styrene degradation - Micropruina glycogenica
KEGG pathway mgg00643
Class: Metabolism > Xenobiotics biodegradation and metabolism
